Lysosome - Mugil cephalus (flathead mullet)
KEGG pathway mcep04142
Organism: Mugil cephalus (flathead mullet) (Eukaryotes > Animals > Fishes > other Teleostei)
Derived from the reference map by orthology, which does not show that the pathway is active here.
Class: Cellular Processes > Transport and catabolism

Genes:
- pikfyve (125017580): 1-phosphatidylinositol-3-phosphate 5-kinase [K00921; EC 2.7.1.150]
- lipf (125022106): gastric triacylglycerol lipase [K01052; EC 3.1.1.13]
- ppt2b (125019471): lysosomal thioesterase PPT2 [K01074; EC 3.1.2.22]
- ppt1 (125019596): palmitoyl-protein thioesterase 1 [K01074; EC 3.1.2.22]
- nagpa (125017051): N-acetylglucosamine-1-phosphodiester alpha-N-acetylglucosaminidase [K01125; EC 3.1.4.45]
- galns (125005486): N-acetylgalactosamine-6-sulfatase [K01132; EC 3.1.6.4]
- arsa (125014537): arylsulfatase A [K01134; EC 3.1.6.8]
- arsb (124996196): arylsulfatase B [K01135; EC 3.1.6.12]
- ids (125007824): iduronate 2-sulfatase [K01136; EC 3.1.6.13]
- gnsb (124996306): N-acetylglucosamine-6-sulfatase [K01137; EC 3.1.6.14]
- gnsa (125000197): N-acetylglucosamine-6-sulfatase [K01137; EC 3.1.6.14]
- dnase2b (125008932): deoxyribonuclease II [K01158; EC 3.1.22.1]
- 125008933: deoxyribonuclease II [K01158; EC 3.1.22.1]
- dnase2 (125016106): deoxyribonuclease II [K01158; EC 3.1.22.1]
- neu1 (125020571): sialidase-1 [K01186; EC 3.2.1.18]
- gla (125007891): alpha-galactosidase A [K01189; EC 3.2.1.22]
- manba (125023165): beta-mannosidase [K01192; EC 3.2.1.25]
- gusb (125021689): beta-glucuronidase [K01195; EC 3.2.1.31]
- si:dkey-72l14.3 (125004014): hyaluronoglucosaminidase [K01197; EC 3.2.1.35]
- hyal1 (125006054): hyaluronoglucosaminidase [K01197; EC 3.2.1.35]
- hyal2a (125007252): hyaluronoglucosaminidase [K01197; EC 3.2.1.35]
- hyal2b (125007418): hyaluronoglucosaminidase [K01197; EC 3.2.1.35]
- 125014402: hyaluronoglucosaminidase [K01197; EC 3.2.1.35]
- hyal6 (125015004): hyaluronoglucosaminidase [K01197; EC 3.2.1.35]
- 125015110: hyaluronoglucosaminidase [K01197; EC 3.2.1.35]
- hyal4 (125015512): hyaluronoglucosaminidase [K01197; EC 3.2.1.35]
- hyal3 (125024083): hyaluronoglucosaminidase [K01197; EC 3.2.1.35]
- gba1 (125017064): lysosomal acid glucosylceramidase [K01201; EC 3.2.1.45]
- galcb (125023998): galactosylceramidase [K01202; EC 3.2.1.46]
- naga (124999552): alpha-N-acetylgalactosaminidase [K01204; EC 3.2.1.49]
- naglu (125022163): alpha-N-acetylglucosaminidase [K01205; EC 3.2.1.50]
- 125020530: tissue alpha-L-fucosidase-like [K01206; EC 3.2.1.51]
- fuca2 (125023254): plasma alpha-L-fucosidase [K01206; EC 3.2.1.51]
- idua (125012738): L-iduronidase [K01217; EC 3.2.1.76]
- ctsc (125012978): dipeptidyl peptidase 1 [K01275; EC 3.4.14.1]
- tpp1 (125023507): tripeptidyl-peptidase 1 [K01279; EC 3.4.14.9]
- 124999414: cathepsin B-like [K01363; EC 3.4.22.1]
- ctsba (125005924): cathepsin B [K01363; EC 3.4.22.1]
- cts12 (125009947): procathepsin L [K01365; EC 3.4.22.15]
- ctsla (125012092): cathepsin La [K01365; EC 3.4.22.15]
- ctsl.1 (125023991): cathepsin L.1 [K01365; EC 3.4.22.15]
- 125005757: pro-cathepsin H-like [K01366; EC 3.4.22.16]
- ctsh (125014320): pro-cathepsin H [K01366; EC 3.4.22.16]
- ctss2.1 (125016156): cathepsin S, ortholog2, tandem duplicate 1 [K01368; EC 3.4.22.27]
- 125020405: cathepsin S-like [K01368; EC 3.4.22.27]
- lgmn (125023465): legumain [K01369; EC 3.4.22.34]
- ctsk (125016158): cathepsin K [K01371; EC 3.4.22.38]
- 125020404: procathepsin L-like [K01371; EC 3.4.22.38]
- ctsf (125008335): cathepsin F isoform X1 [K01373; EC 3.4.22.41]
- ctso (125008512): cathepsin O isoform X1 [K01374; EC 3.4.22.42]
- napsa (124998067): napsin-A [K01379; EC 3.4.23.5]
- ctsd (125005753): cathepsin D [K01379; EC 3.4.23.5]
- nots (125000247): nothepsin [K01382; EC 3.4.23.34]
- aga (125008636): N(4)-(beta-N-acetylglucosaminyl)-L-asparaginase [K01444; EC 3.5.1.26]
- sgsh (125003645): N-sulfoglucosamine sulfohydrolase [K01565; EC 3.10.1.1]
- atp6v1h (125010694): V-type proton ATPase subunit H isoform X1 [K02144]
- atp6v1ab (124995651): V-type proton ATPase catalytic subunit A [K02145; EC 7.1.2.2]
- 125021419: V-type H+-transporting ATPase subunit A [K02145; EC 7.1.2.2]
- atp6v1b2b (124996961): V-type proton ATPase subunit B, brain isoform [K02147]
- atp6v1b2a (125018745): V-type proton ATPase subunit B, kidney isoform [K02147]
- 125016926: V-type H+-transporting ATPase subunit C [K02148]
- atp6v1c1b (125020370): V-type proton ATPase subunit C 1-B [K02148]
- atp6v1c2 (125023858): V-type proton ATPase subunit C 1-B [K02148]
- atp6v1d (124998775): V-type proton ATPase subunit D [K02149]
- atp6v1e1b (124999937): V-type proton ATPase subunit E 1 [K02150]
- atp6v1e1a (125014842): V-type proton ATPase subunit E 1a [K02150]
- atp6v1g1 (124996872): V-type proton ATPase subunit G 1 [K02152]
- atp6v0e2 (125002584): V-type H+-transporting ATPase subunit e [K02153]
- atp6v0e1 (125008202): V-type H+-transporting ATPase subunit e [K02153]
- atp6v0a2a (124996657): V-type proton ATPase 116 kDa subunit a 2 isoform X1 [K02154]
- atp6v0a1a (124997881): V-type proton ATPase 116 kDa subunit a isoform X1 [K02154]
- tcirg1b (125008377): T cell immune regulator 1, ATPase H+ transporting V0 subunit a3b [K02154]
- atp6v0a2b (125012135): V-type proton ATPase 116 kDa subunit A [K02154]
- 125022344: V-type proton ATPase 116 kDa subunit a 1-like isoform X1 [K02154]
- atp6v0ca (124998325): V-type H+-transporting ATPase 16kDa proteolipid subunit [K02155]
- atp6v0cb (125022126): V-type H+-transporting ATPase 16kDa proteolipid subunit [K02155]
- atp6v0b (125010577): V-type H+-transporting ATPase 21kDa proteolipid subunit [K03661]
- atp6ap1a (125023029): V-type H+-transporting ATPase S1 subunit [K03662]
- atp6ap1b (125023844): V-type H+-transporting ATPase S1 subunit [K03662]
- lamtor3 (125024240): ragulator complex protein LAMTOR3 isoform X1 [K04370]
- clta (125003816): clathrin light chain A isoform X1 [K04644]
- cltb (125007897): clathrin light chain B [K04645]
- cltcl1 (125011784): clathrin heavy chain 1 isoform X1 [K04646]
- 125013273: clathrin heavy chain 1 isoform X1 [K04646]
- cltca (125021374): clathrin, heavy chain a (Hc) isoform X1 [K04646]
- mcoln1b (124998331): mucolipin 1 [K04992]
- mcoln1a (125004464): mucolipin 1 [K04992]
- mcoln2 (125009349): mucolipin 2 [K04993]
- mcoln3b (125009610): mucolipin 3 [K04994]
- mcoln3a (125011106): mucolipin 3 [K04994]
- clcn7 (124997519): chloride channel 7 [K05016]
- tlr3 (125004803): toll-like receptor 3 [K05401]
- tlr7 (125017183): toll-like receptor 7 [K05404]
- 125018774: toll-like receptor 7 [K05404]
- abca5 (125022298): ATP-binding cassette sub-family A member 5 [K05648]
- abcb9 (125011631): ATP-binding cassette sub-family B member 9 [K05656]
- pla2g15 (125015554): lysophospholipase III [K06129; EC 3.1.1.5]
- cd63 (125014429): CD63 antigen [K06497]
- 125022897: CD63 antigen-like [K06497]
- cd68 (125018113): CD68 antigen [K06501]
- lamp1a (125005310): lysosome-associated membrane glycoprotein 1a [K06528]
- lamp2 (125008592): lysosome-associated membrane glycoprotein 2 isoform X1 [K06528]
- lamp1b (125017324): lysosome-associated membrane glycoprotein 1b [K06528]
- cd164 (124998649): CD164 antigen [K06546]
- lamp3 (125009536): lysosomal-associated membrane protein 3 [K06562]
- mtor (125006180): serine/threonine-protein kinase mTOR isoform X1 [K07203; EC 2.7.11.1]
- rptor (125004033): regulatory-associated protein of mTOR isoform X1 [K07204]
- si:dkey-13a21.4 (125006431): ras-related protein rab7 [K07897; EC 3.6.5.2]
- 125006633: ras-related protein rab7 [K07897; EC 3.6.5.2]
- 125006775: ras-related protein rab7-like [K07897; EC 3.6.5.2]
- 125007058: ADP-ribosylation factor-like protein 8B [K07955]
- arl8ba (125007127): ADP-ribosylation factor-like protein 8B-A [K07955]
- slc2a6 (124997815): solute carrier family 2, facilitated glucose transporter member 6 [K08144]
- gnptab (124999963): UDP-N-acetylglucosamine-lysosomal-enzyme [K08239; EC 2.7.8.17]
- mlst8 (125022850): target of rapamycin complex subunit lst8 [K08266]
- bloc1s4 (125019876): biogenesis of lysosome-related organelles complex 1 subunit 4 [K08366]
- stx17 (125016322): syntaxin-17 [K08491]
- snap29 (125012282): synaptosomal-associated protein 29 [K08509]
- si:ch73-234b20.5 (124996581): vesicle-associated membrane protein 8 [K08512]
- vamp8 (125012299): vesicle-associated membrane protein 8 isoform X1 [K08512]
- vamp7 (125007982): vesicle-associated membrane protein 7 [K08515]
- ctsz (125007148): cathepsin Z [K08568; EC 3.4.18.1]
- 125008233: cathepsin Z-like [K08568; EC 3.4.18.1]
- 125010117: cathepsin Z [K08568; EC 3.4.18.1]
- tfe3b (125006659): transcription factor E3b isoform X1 [K09105]
- tfe3a (125009211): transcription factor E3a [K09105]
- mitfa (125006057): melanocyte inducing transcription factor a isoform X1 [K09455]
- 125013910: microphthalmia-associated transcription factor-like isoform X1 [K09455]
- gnptg (125022248): N-acetylglucosamine-1-phosphate transferase, gamma subunit [K10087]
- m6pr (125016040): cation-dependent mannose-6-phosphate receptor [K10089]
- 125017184: toll-like receptor 8 [K10170]
- hgsnat (125003799): heparan-alpha-glucosaminide N-acetyltransferase [K10532; EC 2.3.1.78]
- si:dkey-192p21.6 (125018406): heparan-alpha-glucosaminide N-acetyltransferase [K10532; EC 2.3.1.78]
- telo2 (125021939): telomere length regulation protein TEL2 homolog isoform X1 [K11137]
- ap2a1 (124997757): AP-2 complex subunit alpha-2 isoform X1 [K11824]
- 125004917: AP-2 complex subunit alpha-2 isoform X1 [K11824]
- ap2b1 (125021071): AP-2 complex subunit beta-1 [K11825]
- 125010529: AP-2 complex subunit mu-1 [K11826]
- ap2s1 (125013151): AP-2 complex subunit sigma-1 [K11827]
- slc17a5 (125019142): sialin [K12301]
- si:ch1073-513e17.1 (125019500): sialin [K12301]
- entpd4 (125012672): ectonucleoside triphosphate diphosphohydrolase 4 isoform X1 [K12305; EC 3.6.1.6]
- mfsd8 (124998874): major facilitator superfamily domain-containing protein 8 [K12307]
- mfsd8l1 (125008856): major facilitator superfamily domain-containing protein 8 [K12307]
- mfsd8l2 (125010841): major facilitator superfamily domain-containing protein 8 [K12307]
- glb1 (125004802): beta-galactosidase [K12309; EC 3.2.1.23]
- ctbs (125008821): di-N-acetylchitobiase [K12310; EC 3.2.1.-]
- man2b1 (125004212): lysosomal alpha-mannosidase [K12311; EC 3.2.1.24]
- gaa (124998012): lysosomal alpha-glucosidase [K12316; EC 3.2.1.20]
- gaa2 (125004452): lysosomal alpha-glucosidase isoform X1 [K12316; EC 3.2.1.20]
- asah1b (125001284): acid ceramidase [K12348; EC 3.5.1.23]
- smpd1 (125021725): sphingomyelin phosphodiesterase [K12350; EC 3.1.4.12]
- cln6a (125005649): ceroid-lipofuscinosis neuronal protein 6 [K12359]
- 125015179: ceroid-lipofuscinosis neuronal protein 6 [K12359]
- cln8 (125024257): ceroid-lipofuscinosis neuronal protein 8 [K12360]
- hexb (124997030): beta-hexosaminidase subunit beta isoform X1 [K12373; EC 3.2.1.52]
- hexa (125015411): beta-hexosaminidase subunit alpha isoform X1 [K12373; EC 3.2.1.52]
- sftpba (124996497): prosaposin [K12382]
- sftpbb (125012169): surfactant protein Bb isoform X1 [K12382]
- psap (125018674): prosaposin isoform X1 [K12382]
- gm2a (125008150): ganglioside GM2 activator [K12383]
- 124996608: lysosome membrane protein 2 [K12384]
- scarb2c (124996940): lysosome membrane protein 2 [K12384]
- scarb2a (125011804): lysosome membrane protein 2 [K12384]
- npc1 (125011165): NPC intracellular cholesterol transporter 1 [K12385]
- ctns (125009315): cystinosin [K12386]
- laptm4a (124999224): lysosomal-associated transmembrane protein [K12387]
- 125015719: lysosomal-associated transmembrane protein [K12387]
- laptm4b (125019538): lysosomal-associated transmembrane protein [K12387]
- si:dkey-159a18.1 (124999850): sortilin [K12388]
- cln3 (124998375): battenin [K12389]
- cln5 (125017439): ceroid-lipofuscinosis neuronal protein 5 [K12390]
- ap1g1 (125005299): AP-1 complex subunit gamma-1 [K12391]
- ap1g2 (125010599): AP-1 complex subunit gamma-1 [K12391]
- ap1b1 (125012129): AP-1 complex subunit beta-1 [K12392]
- ap1m2 (125004675): AP-1 complex subunit mu [K12393]
- ap1m3 (125009762): AP-1 complex subunit mu [K12393]
- ap1m1 (125011249): AP-1 complex subunit mu [K12393]
- ap1s1 (124997642): AP-1 complex subunit sigma 1/2 [K12394]
- 125005258: AP-1 complex subunit sigma 1/2 [K12394]
- 125009853: AP-1 complex subunit sigma 1/2 [K12394]
- ap1s3b (125010298): AP-1 complex subunit sigma 1/2 [K12394]
- ap1s3a (125014118): AP-1 complex subunit sigma-3 [K12395]
- ap3d1 (125009091): AP-3 complex subunit delta [K12396]
- ap3b1a (124996818): AP-3 complex subunit beta [K12397]
- 125014567: AP-3 complex subunit beta [K12397]
- ap3m2 (125012545): AP-3 complex subunit mu [K12398]
- ap3m1 (125018752): AP-3 complex subunit mu [K12398]
- ap3s2 (125005063): AP-3 complex subunit sigma [K12399]
- ap3s1 (125012443): AP-3 complex subunit sigma [K12399]
- ap4e1 (125014710): AP-4 complex subunit epsilon-1 [K12400]
- ap4b1 (124997347): AP-4 complex subunit beta-1 [K12401]
- ap4m1 (125021493): AP-4 complex subunit mu-1 [K12402]
- ap4s1 (125023283): AP-4 complex subunit sigma-1 [K12403]
- si:ch211-122f10.4 (125005312): cathepsin A-like [K13289; EC 3.4.16.5]
- ctsa (125007094): lysosomal protective protein [K13289; EC 3.4.16.5]
- 125024250: NPC intracellular cholesterol transporter 2-like [K13443]
- sumf1 (125007206): formylglycine-generating enzyme [K13444; EC 1.8.3.7]
- tpcn2 (125005987): two pore calcium channel protein 2 [K14077]
- slc36a1 (125008145): proton-coupled amino acid transporter 1 [K14209]
- acp5b (124996028): tartrate-resistant acid phosphatase type 5b [K14379; EC 3.1.3.2]
- acp5a (125004192): tartrate-resistant acid phosphatase type 5a isoform X1 [K14379; EC 3.1.3.2]
- 125000796: lysosomal acid phosphatase [K14410; EC 3.1.3.2]
- 125000799: lysosomal acid phosphatase [K14410; EC 3.1.3.2]
- slc15a4 (125011794): solute carrier family 15 member 4 [K14638]
- slc38a9 (124996827): sodium-coupled neutral amino acid transporter 9 [K14995]
- 125002035: equilibrative nucleoside transporter 1-like [K15014]
- 125003552: equilibrative nucleoside transporter 2-like isoform X1 [K15014]
- 125011958: equilibrative nucleoside transporter 2 [K15014]
- slc29a3 (125018676): equilibrative nucleoside transporter 3 [K15014]
- 125019267: equilibrative nucleoside transporter 1-like [K15014]
- tfeb (125006727): transcription factor EB isoform X1 [K15590]
- akt1s1 (124997632): uncharacterized protein akt1s1 [K16184]
- rraga (125021743): ras-related GTP-binding protein A [K16185]
- rragca (125016398): ras-related GTP binding Ca [K16186]
- rragcb (125019595): ras-related GTP binding Cb [K16186]
- lamtor5 (125003808): ragulator complex protein LAMTOR5 [K16344]
- bloc1s2 (125008804): biogenesis of lysosome-related organelles complex 1 subunit 2 [K16750]
- tpcn1 (125012086): two pore calcium channel protein 1 [K16896]
- vps26a (125005091): vacuolar protein sorting-associated protein 26A/B [K18466]
- 125013073: vacuolar protein sorting-associated protein 26A/B [K18466]
- vps26bl (125021106): vacuolar protein sorting-associated protein 26A/B [K18466]
- vps29 (125023399): vacuolar protein sorting-associated protein 29 [K18467]
- vps35 (125005200): vacuolar protein sorting-associated protein 35 [K18468]
- ap5b1 (125006995): AP-5 complex subunit beta-1 [K19022]
- ap5s1 (125023752): AP-5 complex subunit sigma-1 [K19024]
- spg11 (125014651): spatacsin [K19026]
- zfyve26 (125023904): zinc finger FYVE domain-containing protein 26 [K19027]
- si:dkeyp-75b4.8 (125001112): lipopolysaccharide-induced tumor necrosis factor-alpha factor [K19363]
- vps13c (125005033): vacuolar protein sorting-associated protein 13A/C [K19525]
- vps13a (125011807): vacuolar protein sorting-associated protein 13A/C [K19525]
- snapin (125019996): SNARE-associated protein Snapin [K20002]
- vps11 (125021410): vacuolar protein sorting-associated protein 11 homolog [K20179]
- vps16 (125000843): vacuolar protein sorting-associated protein 16 homolog [K20180]
- vps18 (124998952): vacuolar protein sorting-associated protein 18 homolog [K20181]
- vps33a (125011875): vacuolar protein sorting-associated protein 33A [K20182]
- vps39 (125023968): vam6/Vps39-like protein isoform X1 [K20183]
- vps41 (124995778): vacuolar protein sorting-associated protein 41 homolog isoform X1 [K20184]
- bloc1s1 (125006508): biogenesis of lysosome-related organelles complex 1 subunit 1 [K20185]
- bloc1s5 (124996020): biogenesis of lysosome-related organelles complex 1 subunit 5 [K20187]
- bloc1s6 (125005297): biogenesis of lysosome-related organelles complex 1 subunit 6 [K20188]
- 125015710: dysbindin [K20189]
- dtnbp1b (125020626): dysbindin [K20189]
- lamtor1 (125013393): ragulator complex protein LAMTOR1 [K20397]
- lamtor2 (125016276): ragulator complex protein LAMTOR2 [K20398]
- si:dkeyp-97e7.9 (125007017): DEP domain-containing mTOR-interacting protein [K20402]
- deptor (125016734): DEP domain-containing mTOR-interacting protein [K20402]
- tti1 (124995805): TELO2-interacting protein 1 homolog [K20403]
- 125004364: oxysterol-binding protein 1 [K20456]
- 124997690: oxysterol-binding protein-related protein 3/6/7 [K20463]
- osbpl3b (125017044): oxysterol-binding protein-related protein 3/6/7 [K20463]
- osbpl6 (125017541): oxysterol-binding protein-related protein 3/6/7 [K20463]
- 125020067: oxysterol-binding protein-related protein 3/6/7 [K20463]
- osbpl7 (125022630): oxysterol-binding protein-related protein 3/6/7 [K20463]
- osbpl5 (125015006): oxysterol-binding protein-related protein 5 isoform X1 [K20464]
- kxd1 (125015450): KxDL motif-containing protein 1 [K20818]
- borcs5 (125015360): BLOC-1 related complex subunit 5 [K20819]
- borcs6 (125022349): BLOC-1 related complex subunit 6 [K20820]
- borcs7 (125018963): BLOC-1 related complex subunit 7 [K20821]
- borcs8 (125009313): BLOC-1 related complex subunit 8 [K20822]
- 124998408: natural resistance-associated macrophage protein 2-like [K21398]
- 125006515: natural resistance-associated macrophage protein 2-like isoform X1 [K21398]
- fig4a (124998989): polyphosphoinositide phosphatase [K22913; EC 3.1.3.-]
- plekhm1 (125022701): pleckstrin homology domain-containing family M member 1 [K23282]
- ostm1 (124999504): osteopetrosis-associated transmembrane protein 1 (chloride channel 7 beta subunit) [K23863]
- dmxl2 (125005126): rabconnectin-3a [K24155]
- 125012707: rabconnectin-3a [K24155]
- rogdi (124998268): protein rogdi [K24628]
- 124996404: rabconnectin-3b [K24738]
- tmem175 (125011950): endosomal\/lysosomal potassium channel TMEM175 [K24915]
- ncoa7b (124999209): nuclear receptor coactivator 7 [K25442]
- si:ch211-15d5.11 (125023578): nuclear receptor coactivator 7 [K25442]
- lyset (124999035): lysosomal enzyme trafficking factor [K26747]
- gpr155a (125018262): integral membrane protein GPR155 [K28455]
- gpr155b (125018655): integral membrane protein GPR155 isoform X1 [K28455]
